AGORA2 Bacillus timonensis 10403023: Fatty acid oxidation
Organism: Bacillus timonensis 10403023
8 reactions and 13 genes.

reaction | equation | compartment | EC | gene rule | PMID
acetyl-CoA C-acyltransferase (butanoyl-CoA) (r) | Acetyl-CoA + Butanoyl-CoA <=> 3-Oxohexanoyl-CoA + CoA | cytosol | 2.3.1.16 | g.23344.CDS.2077 or (g.23344.CDS.2073 or g.23344.CDS.1062 or g.23344.CDS.3889 or g.23344.CDS.2965 or g.23344.CDS.2407 or g.23344.CDS.4074 or g.23344.CDS.1599) or (g.23344.CDS.1062 or g.23344.CDS.2073 or g.23344.CDS.2965 or g.23344.CDS.2407 or g.23344.CDS.3889 or g.23344.CDS.1599 or g.23344.CDS.4074) | -
acetyl-CoA C-acyltransferase (hexanoyl-CoA) (r) | Acetyl-CoA + Hexanoyl-CoA (n-C6:0CoA) <=> 3-Oxooctanoyl-CoA + CoA | cytosol | 2.3.1.16 | g.23344.CDS.2077 or (g.23344.CDS.1062 or g.23344.CDS.2073 or g.23344.CDS.1599 or g.23344.CDS.4074 or g.23344.CDS.2965 or g.23344.CDS.2407 or g.23344.CDS.3889) | -
acetyl-CoA C-acyltransferase (octanoyl-CoA) (r) | Acetyl-CoA + Octanoyl-CoA (n-C8:0CoA) <=> 3-Oxodecanoyl-CoA + CoA | cytosol | 2.3.1.16 | g.23344.CDS.2077 or (g.23344.CDS.1062 or g.23344.CDS.2073 or g.23344.CDS.2407 or g.23344.CDS.2965 or g.23344.CDS.3889 or g.23344.CDS.1599 or g.23344.CDS.4074) | -
acetyl-CoA C-acyltransferase (decanoyl-CoA) (r) | Acetyl-CoA + Decanoyl-CoA (n-C10:0CoA) <=> 3-Oxododecanoyl-CoA + CoA | cytosol | 2.3.1.16 | g.23344.CDS.2077 or (g.23344.CDS.3889 or g.23344.CDS.2965 or g.23344.CDS.2407 or g.23344.CDS.4074 or g.23344.CDS.1599 or g.23344.CDS.2073 or g.23344.CDS.1062) | -
acetyl-CoA C-acyltransferase (dodecanoyl-CoA) (r) | Acetyl-CoA + Dodecanoyl-CoA (n-C12:0CoA) <=> 3-Oxotetradecanoyl-CoA + CoA | cytosol | 2.3.1.16 | g.23344.CDS.2077 or (g.23344.CDS.2407 or g.23344.CDS.2965 or g.23344.CDS.3889 or g.23344.CDS.1599 or g.23344.CDS.4074 or g.23344.CDS.1062 or g.23344.CDS.2073) | -
acetyl-CoA C-acyltransferase (tetradecanoyl-CoA) (r) | Acetyl-CoA + Tetradecanoyl-CoA (n-C14:0CoA) <=> 3-oxopalmitoyl-CoA(4-) + CoA | cytosol | 2.3.1.16 | g.23344.CDS.2077 or (g.23344.CDS.1062 or g.23344.CDS.2073 or g.23344.CDS.2407 or g.23344.CDS.2965 or g.23344.CDS.3889 or g.23344.CDS.1599 or g.23344.CDS.4074) | -
Acetyl Coenzyme A Acp Transacylase | acyl carrier protein + Acetyl-CoA <=> Acetyl-ACP + CoA | cytosol | 2.3.1.38 | g.23344.CDS.1146 and (g.23344.CDS.1021 or g.23344.CDS.2083 or g.23344.CDS.1019) | -
Malonyl Coenzyme A-Acp Transacylase | acyl carrier protein + Malonyl-CoA <=> CoA + Malonyl-[acyl-carrier protein] | cytosol | 2.3.1.85 | g.23344.CDS.316 | -

Genes: g.23344.CDS.2077, g.23344.CDS.2073, g.23344.CDS.1062, g.23344.CDS.3889, g.23344.CDS.2965, g.23344.CDS.2407, g.23344.CDS.4074, g.23344.CDS.1599, g.23344.CDS.1146, g.23344.CDS.1021, g.23344.CDS.2083, g.23344.CDS.1019, g.23344.CDS.316